# Phenylalanine metabolism - Pseudotamlana carrageenivorans
KEGG pathway taj00360
Organism: Pseudotamlana carrageenivorans (Prokaryotes > Bacteria > Bacteroidota > Pseudotamlana)
Derived from the reference map by orthology, which does not show that the pathway is active here.
Class: Metabolism > Amino acid metabolism

[Reactions]
  trans-Cinnamate => cis-3-(3-Carboxyethenyl)-3,5-cyclohexadiene-1,2-diol. trans-Cinnamate + Oxygen + NADH + H+ <=> cis-3-(3-Carboxyethenyl)-3,5-cyclohexadiene-1,2-diol + NAD+ (R06783, EC 1.14.12.19). Catalysed by 3-phenylpropionate/trans-cinnamate dioxygenase ferredoxin reductase component: C1A40_12580.
  2-Hydroxy-6-ketononatrienedioate => 2-Hydroxy-2,4-pentadienoate. 2-Hydroxy-6-ketononatrienedioate + H2O <=> 2-Hydroxy-2,4-pentadienoate + Fumarate (R06789, EC 3.7.1.14). Catalysed by 2-hydroxy-6-oxonona-2,4-dienedioate hydrolase: C1A40_10935.
  Phenylacetic acid => Phenylacetyl-CoA. ATP + Phenylacetic acid + CoA <=> AMP + Diphosphate + Phenylacetyl-CoA (R02539, EC 6.2.1.30). Catalysed by phenylacetate-CoA ligase: C1A40_07435.
  Phenylacetyl-CoA => 2-(1,2-Epoxy-1,2-dihydrophenyl)acetyl-CoA. Phenylacetyl-CoA + Oxygen + NADPH + H+ <=> 2-(1,2-Epoxy-1,2-dihydrophenyl)acetyl-CoA + H2O + NADP+ (R09838, EC 1.14.13.149). Catalysed by ring-1,2-phenylacetyl-CoA epoxidase subunit PaaE: C1A40_07000.
  (3S)-3-Hydroxyadipyl-CoA => 3-Oxoadipyl-CoA. (3S)-3-Hydroxyadipyl-CoA + NAD+ <=> 3-Oxoadipyl-CoA + NADH + H+ (R06941, EC 1.1.1.157). Catalysed by 3-hydroxybutyryl-CoA dehydrogenase: C1A40_16790.
  2-Hydroxy-6-oxonona-2,4-diene-1,9-dioate => Succinate + 2-Hydroxy-2,4-pentadienoate. 2-Hydroxy-2,4-pentadienoate + Succinate <=> 2-Hydroxy-6-oxonona-2,4-diene-1,9-dioate + H2O (R02603, EC 3.7.1.14). Catalysed by 2-hydroxy-6-oxonona-2,4-dienedioate hydrolase: C1A40_10935.
  Phenylpropanoate => cis-3-(Carboxy-ethyl)-3,5-cyclo-hexadiene-1,2-diol. Phenylpropanoate + Oxygen + NADH + H+ <=> cis-3-(Carboxy-ethyl)-3,5-cyclo-hexadiene-1,2-diol + NAD+ (R06782, EC 1.14.12.19). Catalysed by 3-phenylpropionate/trans-cinnamate dioxygenase ferredoxin reductase component: C1A40_12580.
  Phenylpyruvate <=> L-Phenylalanine. L-Phenylalanine + 2-Oxoglutarate <=> Phenylpyruvate + L-Glutamate (R00694, EC 2.6.1.1, 2.6.1.9). Catalysed by aspartate aminotransferase: C1A40_10165, C1A40_11335; histidinol-phosphate aminotransferase: hisC (C1A40_15620).
  L-Phenylalanine => 2-Phenylacetamide. L-Phenylalanine + Oxygen <=> 2-Phenylacetamide + CO2 (R00698, EC 1.11.1.21). Catalysed by catalase-peroxidase: katG (C1A40_17125).
